inosine-5'-phosphate biosynthesis I in Fistulifera solaris
Subsystem of 16bestgem Fistulifera solaris, a genome-scale metabolic model of Fistulifera solaris. It holds 4 reactions and 12 genes.

- IMP + H2O ⇌ 5-formamido-1-(5-phospho-D-ribosyl)-imidazole-4-carboxamide in the cytosol. phosphoribosylaminoimidazolecarboxamide formyltransferase / IMP cyclohydrolase, encoded by FisN_7Lh210 and FisN_7Hh210.
- an N10-formyltetrahydrofolate + 5-amino-1-(5-phospho-D-ribosyl)imidazole-4-carboxamide ⇌ a tetrahydrofolate + 5-formamido-1-(5-phospho-D-ribosyl)-imidazole-4-carboxamide in the cytosol. phosphoribosylaminoimidazolecarboxamide formyltransferase / IMP cyclohydrolase, encoded by FisN_7Lh210 and FisN_7Hh210.
- ATP + 5-amino-1-(5-phospho-D-ribosyl)imidazole-4-carboxylate + L-aspartate → H+ + ADP + phosphate + 5'-phosphoribosyl-4-(N-succinocarboxamide)-5-aminoimidazole in the cytosol. phosphoribosylaminoimidazole-succinocarboxamide synthase, encoded by (FisN_16Lh059 and FisN_16Hh059) or (FisN_21Lh072 and FisN_21Hh072) or (FisN_28Hh022 and FisN_28Lh022).
- 5'-phosphoribosyl-4-(N-succinocarboxamide)-5-aminoimidazole → fumarate + 5-amino-1-(5-phospho-D-ribosyl)imidazole-4-carboxamide in the cytosol. adenylosuccinate lyase, encoded by (FisN_1Lh103 and FisN_1Hh103) or (FisN_13Lh103 and FisN_13Hh103).

Genes: FisN_1Lh103, FisN_1Hh103, FisN_13Lh103, FisN_13Hh103, FisN_7Lh210, FisN_7Hh210, FisN_16Lh059, FisN_16Hh059, FisN_21Lh072, FisN_21Hh072, FisN_28Hh022, FisN_28Lh022